signalling > receptor kinases > leucine rich repeat VIII > type 1;signalling > receptor kinases > wheat LRK10 like;signalling > receptor kinases > legume-lectin;signalling > receptor kinases > leucine rich repeat X;signalling > receptor kinases > leucine rich repeat I;protein
Chlamydomonas reinhardtii, MapMan bin assignment (MapMan 3, JGI v5.5)

Parent bin: signalling > receptor kinases > leucine rich repeat VIII > type 1;signalling > receptor kinases > wheat LRK10 like;signalling > receptor kinases > legume-lectin;signalling > receptor kinases > leucine rich repeat X;signalling > receptor kinases
Child terms with annotated genes: signalling > receptor kinases > leucine rich repeat VIII > type 1;signalling > receptor kinases > wheat LRK10 like;signalling > receptor kinases > legume-lectin;signalling > receptor kinases > leucine rich repeat X;signalling > receptor kinases > leucine rich repeat I;protein > postranslational modification (1)

signalling > receptor kinases > leucine rich repeat VIII > type 1;signalling > receptor kinases > wheat LRK10 like;signalling > receptor kinases > legume-lectin;signalling > receptor kinases > leucine rich repeat X;signalling > receptor kinases > leucine rich repeat I;protein > postranslational modification (1):
- CHLRE_12g554051v5 (uncharacterized protein)
